Organism: Oryza punctata

Inferred computationally, by protein orthology, from the curated rice pathway; names of forms and residue numbers follow that pathway's proteins.

Steps (the source gives no order; links and order are inferred where one step's product is used by another):

Step 1: transport of OsEGT2 from cytosol to nucleus
Reaction: OPUNC12G12350 [cytosol] -> OPUNC12G12350 [nucleoplasm]
Next: step 4, step 5, step 6, step 2

Step 2: Oligomerization of OsEGT2
Reaction: 8 OPUNC12G12350 -> EGT2TF complex
Compartment: nucleoplasm
Where:
  EGT2TF complex = complex of 8 OPUNC12G12350
Next: step 3

Step 3: Expression of OsDOS
Outputs: OsDOS (OPUNC01G05730)
Compartment: nucleoplasm
Negative regulators: EGT2TF complex

Step 4: Interaction between OsEGT2 and OsHMT
Reaction: OPUNC12G12350 + OPUNC01G01440 -> OsEGT2-OsHMT
Compartment: nucleoplasm
Where:
  OsEGT2-OsHMT = complex of OPUNC12G12350

Step 5: Interaction between OsEGT2 and OsGXM
Reaction: OPUNC12G12350 + OPUNC12G05540 -> OsEGT2-OsGXM
Compartment: nucleoplasm
Where:
  OsEGT2-OsGXM = complex of OPUNC12G12350, OPUNC12G05540

Step 6: Interaction between OsEGT2 and OsOMT in nucleoplasm
Reaction: OPUNC12G12350 + OsOMT (OPUNC08G03270) -> OsEGT2-OsOMT
Compartment: nucleoplasm
Where:
  OsEGT2-OsOMT = complex of OsOMT (OPUNC08G03270), OPUNC12G12350

Step 7: Expression of OsC3H36
Outputs: OsC3H36 (OPUNC05G19240)
Compartment: nucleoplasm

Step 8: Expression of OsDrAp2
Outputs: OPUNC05G19030
Compartment: nucleoplasm

Step 9: Interaction between OsEGT2 and OsOMT
Reaction: OPUNC12G12350 + OsOMT (OPUNC08G03270) -> OsEGT2-OsOMT
Compartment: cytosol

Step 10: phosphorylation of OsEGT2
Reaction: OPUNC12G12350 + ATP -> ADP + phospho-OPUNC12G12350 + H+
Compartment: cytosol
Catalyst: CPK3 (OPUNC01G34910) [plasma membrane], obsolete calcium-dependent protein kinase activity
Where:
  phospho-OPUNC12G12350: with O-phospho-L-serine

Step 11: cell wall loosening by expansins
Reaction: Cell Wall Martix [plant-type cell wall] -> XXXG xyloglucan [Golgi lumen] + (1,4-beta-D-glucan) [plant-type cell wall]
Catalyst: Expansins [extracellular region], structural constituent of cell wall
Where:
  XXXG xyloglucan = XXXG xylogulcan
  Expansins = any of OsEXPA19 (OPUNC03G03920), OsEXPA20 (OPUNC03G03920), OsEXPA3 (OPUNC05G08490)

Step 12: Expression of OsEGT1
Outputs: OsEGT1 (OPUNC02G27060)
Compartment: nucleoplasm

Genes (sub-pathways included) (23): OPUNC01G01440, OPUNC01G05730, OPUNC01G29820, OPUNC01G29840, OPUNC01G34910, OPUNC02G27060, OPUNC03G03920, OPUNC03G12700, OPUNC03G16770, OPUNC05G08490, OPUNC05G10090, OPUNC05G19030, OPUNC05G19240, OPUNC06G00990, OPUNC06G02600, OPUNC07G23940, OPUNC08G03270, OPUNC08G20870, OPUNC08G21670, OPUNC09G10100, OPUNC12G05540, OPUNC12G12350, OPUNC12G13390
Oryza sativa Japonica Group genes: CPK13, CPK5, RBOHE, RBOHF

Name of the pathway: Root angle formation: elongation and curvature response
Plant Reactome R-OPU-9916190; GO: gravitropism (GO:0009630)

Part of: Root gravitropism
Child pathways:
- Reactive oxygen species (ROS) homeostasis